Lanosterol biosynthesis in Puccinia graminis f. sp. tritici

Class: Terpene metabolism. Proteins placed by automatic annotation (unreviewed entries).

Sub-pathway: lanosterol from farnesyl diphosphate
Step 1 of 3: squalene synthase (EC 2.5.1.21). Genes: ERG9_2 (PGT21_026038, A0A5B0QNW3), ERG9_1 (PGT21_024024, A0A5B0R643)
  2 (2E,6E)-farnesyl diphosphate + NADPH + H(+) = squalene + 2 diphosphate + NADP(+) [RHEA:32295]
  2 (2E,6E)-farnesyl diphosphate + NADH + H(+) = squalene + 2 diphosphate + NAD(+) [RHEA:32299]
Step 2 of 3: squalene monooxygenase (EC 1.14.14.17). Genes: ERG1_3 (PGT21_004771, A0A5B0LUS1), ERG1_6 (PGT21_024465, A0A5B0P1A9)
  squalene + reduced [NADPH--hemoprotein reductase] + O2 = (S)-2,3-epoxysqualene + oxidized [NADPH--hemoprotein reductase] + H2O + H(+) [RHEA:25282]
